Vancomycin resistance - Priestia koreensis
KEGG pathway pks01502
Organism: Priestia koreensis (Prokaryotes > Bacteria > Bacilli > Priestia)
Projected from a reference pathway through KEGG orthologs, so not all of it need apply to this organism.
Class: Human Diseases > Drug resistance: antimicrobial

## Genes
IE339_01135: D-alanine--D-alanine ligase [K01921; EC 6.3.2.4]
alr (IE339_01165): alanine racemase [K01775; EC 5.1.1.1]
IE339_01140: UDP-N-acetylmuramoyl-tripeptide--D-alanyl-D-alanine ligase [K01929; EC 6.3.2.10]
IE339_24130: UDP-N-acetylmuramoyl-tripeptide--D-alanyl-D-alanine ligase [K01929; EC 6.3.2.10]
IE339_17665: phospho-N-acetylmuramoyl-pentapeptide-transferase [K01000; EC 2.7.8.13]
IE339_12185: undecaprenyldiphospho-muramoylpentapeptide beta-N-acetylglucosaminyltransferase [K02563; EC 2.4.1.227]
